Organism: Marinobacter fuscus. Proteins placed by automatic annotation (unreviewed entries).

Sub-pathway: KDO(2)-lipid A from CMP-3-deoxy-D-manno-octulosonate and lipid IV(A)
Step 3 of 4: Kdo2-lipid IVA acyltransferase (EC 2.3.1.241). Genes: lpxL (C7H09_12620, A0A2T1K6W8)
  an alpha-Kdo-(2->4)-alpha-Kdo-(2->6)-lipid IVA + a fatty acyl-[ACP] = an alpha-Kdo-(2->4)-alpha-Kdo-(2->6)-(acyl)-lipid IVA + holo-[ACP] [RHEA:69396]

Not placed at a step:
Other members. Genes: acpP (C7H09_15405, A0A2T1K5E6)

Pathway: KDO(2)-lipid A biosynthesis (glycolipid biosynthesis) in Marinobacter fuscus.
